Secondary metabolism > phenolics > flavonoid biosynthesis > dihydroflavonols > flavanone 3-hydroxylase
Gossypium hirsutum, MapMan bin assignment (PLAZA 5.0)

Identifier: 9.2.2.5.3
Parent bin: Secondary metabolism > phenolics > flavonoid biosynthesis > dihydroflavonols

Genes assigned to this bin (4):
- Gohir.A11G175300
- Gohir.A12G059400
- Gohir.D11G182800
- Gohir.D12G059800
